Organism: Triticum aestivum
Source: MapMan bin assignment (PLAZA 5.0)

Genes assigned to this bin (3):
- LOC123154733 (subtilisin-like protease SBT6.1)
- LOC123159906 (subtilisin-like protease SBT6.1)
- LOC123169567 (subtilisin-like protease SBT6.1)

MapMan bin: Multi-process regulation > UPR (Unfolded Protein Response) signalling > S1P/S2P-bZIP17/28 pathway > transcription factor protease (S1P)
Identifier: 27.11.2.1
Parent bin: Multi-process regulation > UPR (Unfolded Protein Response) signalling > S1P/S2P-bZIP17/28 pathway
